Organism: Oryctolagus cuniculus. Proteins placed by automatic annotation (unreviewed entries).

Sub-pathway: protein N(6)-(lipoyl)lysine from lipoate
Step 2 of 2: lipoyl amidotransferase (EC 2.3.1.200). Genes: ENSOCUG00000023173.2 (G1TXP5)
  N(6)-[(R)-lipoyl]-L-lysyl-[glycine-cleavage complex H protein] + L-lysyl-[lipoyl-carrier protein] = L-lysyl-[glycine-cleavage complex H protein] + N(6)-[(R)-lipoyl]-L-lysyl-[lipoyl-carrier protein] [RHEA:16413]
  (R)-lipoyl-5'-AMP + L-lysyl-[lipoyl-carrier protein] = N(6)-[(R)-lipoyl]-L-lysyl-[lipoyl-carrier protein] + AMP + 2 H(+) [RHEA:20473]

Pathway: protein lipoylation via exogenous pathway (protein modification) in Oryctolagus cuniculus.
